L-asparagine biosynthesis in Tigriopus californicus

Class: Amino-acid biosynthesis. Proteins placed by automatic annotation (unreviewed entries).

Sub-pathway: L-asparagine from L-aspartate (L-Gln route)
Step 1 of 1: asparagine synthase (glutamine-hydrolyzing) (EC 6.3.5.4). Genes: TCAL_02444 (A0A553NZY0)
  L-aspartate + L-glutamine + ATP + H2O = L-asparagine + L-glutamate + AMP + diphosphate + H(+) [RHEA:12228]
